L-histidine biosynthesis in Acetivibrio clariflavus DSM 19732

Class: Amino-acid biosynthesis. Proteins placed by automatic annotation (unreviewed entries).

Sub-pathway: L-histidine from 5-phospho-alpha-D-ribose 1-diphosphate
Step 1 of 9: ATP phosphoribosyltransferase (EC 2.4.2.17). Genes: hisG (Clocl_3930, G8M2K0)
  1-(5-phospho-beta-D-ribosyl)-ATP + diphosphate = 5-phospho-alpha-D-ribose 1-diphosphate + ATP [RHEA:18473]
Step 3 of 9: phosphoribosyl-AMP cyclohydrolase (EC 3.5.4.19); phosphoribosyl-ATP diphosphatase (EC 3.6.1.31). Genes: hisI (Clocl_3922, G8M2J2)
  1-(5-phospho-beta-D-ribosyl)-5'-AMP + H2O = 1-(5-phospho-beta-D-ribosyl)-5-[(5-phospho-beta-D-ribosylamino)methylideneamino]imidazole-4-carboxamide [RHEA:20049]
  1-(5-phospho-beta-D-ribosyl)-ATP + H2O = 1-(5-phospho-beta-D-ribosyl)-5'-AMP + diphosphate + H(+) [RHEA:22828]
Step 4 of 9: 1-(5-phosphoribosyl)-5-[(5-phosphoribosylamino)methylideneamino]imidazole-4-carboxamide isomerase (EC 5.3.1.16). Genes: hisA (Clocl_3924, G8M2J4)
  1-(5-phospho-beta-D-ribosyl)-5-[(5-phospho-beta-D-ribosylamino)methylideneamino]imidazole-4-carboxamide = 5-[(5-phospho-1-deoxy-D-ribulos-1-ylimino)methylamino]-1-(5-phospho-beta-D-ribosyl)imidazole-4-carboxamide [RHEA:15469]
Step 5 of 9: imidazole glycerol-phosphate synthase (EC 4.3.2.10). Genes: hisF (Clocl_1771, G8LTD3), hisF (Clocl_3923, G8M2J3)
  5-[(5-phospho-1-deoxy-D-ribulos-1-ylimino)methylamino]-1-(5-phospho-beta-D-ribosyl)imidazole-4-carboxamide + L-glutamine = D-erythro-1-(imidazol-4-yl)glycerol 3-phosphate + 5-amino-1-(5-phospho-beta-D-ribosyl)imidazole-4-carboxamide + L-glutamate + H(+) [RHEA:24793]
Step 5 of 9: imidazole glycerol-phosphate synthase (EC 4.3.2.10); glutaminase (EC 3.5.1.2). Genes: hisH (Clocl_3925, G8M2J5)
  5-[(5-phospho-1-deoxy-D-ribulos-1-ylimino)methylamino]-1-(5-phospho-beta-D-ribosyl)imidazole-4-carboxamide + L-glutamine = D-erythro-1-(imidazol-4-yl)glycerol 3-phosphate + 5-amino-1-(5-phospho-beta-D-ribosyl)imidazole-4-carboxamide + L-glutamate + H(+) [RHEA:24793]
  L-glutamine + H2O = L-glutamate + NH4(+) [RHEA:15889]
Step 6 of 9: imidazoleglycerol-phosphate dehydratase (EC 4.2.1.19). Genes: hisB (Clocl_3927, G8M2J7)
  D-erythro-1-(imidazol-4-yl)glycerol 3-phosphate = 3-(imidazol-4-yl)-2-oxopropyl phosphate + H2O [RHEA:11040]
Step 7 of 9: histidinol-phosphate transaminase (EC 2.6.1.9). Genes: hisC (Clocl_3928, G8M2J8)
  L-histidinol phosphate + 2-oxoglutarate = 3-(imidazol-4-yl)-2-oxopropyl phosphate + L-glutamate [RHEA:23744]
Step 8 of 9: histidinol-phosphatase (EC 3.1.3.15). Genes: Clocl_1834 (G8LU55)
  L-histidinol phosphate + H2O = L-histidinol + phosphate [RHEA:14465]
Step 9 of 9: histidinol dehydrogenase (EC 1.1.1.23). Genes: hisD (Clocl_3929, G8M2J9)
  L-histidinol + 2 NAD(+) + H2O = L-histidine + 2 NADH + 3 H(+) [RHEA:20641]

Not placed at a step:
Other members. Genes: hisZ (Clocl_3931, G8M2K1)
